1-deoxy-D-xylulose 5-phosphate biosynthesis in Mesotoga prima MesG1.Ag.4.2

Class: Metabolic intermediate biosynthesis. Proteins placed by automatic annotation (unreviewed entries).

Sub-pathway: 1-deoxy-D-xylulose 5-phosphate from D-glyceraldehyde 3-phosphate and pyruvate
Step 1 of 1: 1-deoxy-D-xylulose-5-phosphate synthase (EC 2.2.1.7). Genes: dxs (Theba_0883, I2F3U0)
  D-glyceraldehyde 3-phosphate + pyruvate + H(+) = 1-deoxy-D-xylulose 5-phosphate + CO2 [RHEA:12605]
